Tropane, piperidine and pyridine alkaloid biosynthesis - Pseudomonas phoenicis 1P02AnB
KEGG pathway pphz00960
Organism: Pseudomonas phoenicis 1P02AnB
The steps and any description are KEGG's general ones. This genome's genes are matched to them by orthology.
Only part of this genome's gene assignments is listed here.
Class: Metabolism > Biosynthesis of other secondary metabolites

Reactions
* L-Phenylalanine <=> Phenylpyruvate. L-Phenylalanine + 2-Oxoglutarate <=> Phenylpyruvate + L-Glutamate (R00694, EC 2.6.1.9). Catalysed by histidinol-phosphate aminotransferase: hisC (AA0Z93_12650).
